MapMan bin: RNA processing > mRNA sequestration > ribonuclease (TSN)
Species: Triticum turgidum
Database: MapMan bin assignment (PLAZA 5.0)
Identifier: 16.8.5
Parent bin: RNA processing > mRNA sequestration

Genes assigned to this bin (2):
- TRITD4Av1G198150
- TRITD4Bv1G008910
